# ZDHHC2
Organism: Homo sapiens
Modification: phosphorylation
Evidence: text mining, prediction, high-throughput screens or automatic expansion of pathway diagrams; not curated as such by hand; the effect may be indirect
Protein name: Palmitoyltransferase ZDHHC2

Proteins and sites reported downstream:
PXN: Tyr118 [REACH; PMID 24956278]